Organism: Zoysia japonica ssp. nagirizaki
Source: MapMan bin assignment (PLAZA 5.0)

Genes assigned to this bin (2):
- Zjn_sc00067.1.g01680.1.sm.mkhc
- Zjn_sc00141.1.g00640.1.sm.mkhc

MapMan bin: Vesicle trafficking > post-Golgi trafficking > target membrane fusion > membrane fusion complexes > Qa-type SNARE components > SYP4-group component
Identifier: 22.3.5.1.1.4
Parent bin: Vesicle trafficking > post-Golgi trafficking > target membrane fusion > membrane fusion complexes > Qa-type SNARE components
